Organism: Desulfomonile tiedjei DSM 6799, genome GCF_000266945.1 (Thermodesulfobacteriota); 8 of 10 orthologous groups of one pathway present.

- AcoB, Pyruvate/2-oxoglutarate/acetoin dehydrogenase complex, dehydrogenase (E1) component, beta subunit (COG0022; EC 1.2.4.1): DESTI_RS03730 (WP_014808632.1, 325 aa), DESTI_RS06705 (WP_014809206.1, 325 aa)
  N(6)-[(R)-lipoyl]-L-lysyl-[protein] + pyruvate + H(+) = N(6)-[(R)-S(8)-acetyldihydrolipoyl]-L-lysyl-[protein] + CO2
- AceF, Pyruvate/2-oxoglutarate dehydrogenase complex, dihydrolipoamide acyltransferase (E2) component (COG0508; EC 2.3.1.12): DESTI_RS03755 (WP_014808637.1, 443 aa), DESTI_RS06700 (WP_014809205.1, 440 aa)
  N(6)-[(R)-dihydrolipoyl]-L-lysyl-[protein] + acetyl-CoA = N(6)-[(R)-S(8)-acetyldihydrolipoyl]-L-lysyl-[protein] + CoA
- PorA, Pyruvate:ferredoxin oxidoreductase or related 2-oxoacid:ferredoxin oxidoreductase, alpha subunit (COG0674; EC 1.2.7.1): DESTI_RS00080 (WP_014807924.1, 382 aa), DESTI_RS03430 (WP_014808574.1, 372 aa), DESTI_RS04300 (WP_014808741.1, 391 aa), DESTI_RS12680 (WP_014810363.1, 395 aa), DESTI_RS15125 (WP_014810841.1, 374 aa), DESTI_RS18685 (WP_014811529.1, 592 aa), DESTI_RS27935 (WP_014813282.1, 387 aa)
  2 oxidized [2Fe-2S]-[ferredoxin] + pyruvate + CoA = 2 reduced [2Fe-2S]-[ferredoxin] + acetyl-CoA + CO2 + H(+)
- PorB, Pyruvate:ferredoxin oxidoreductase or related 2-oxoacid:ferredoxin oxidoreductase, beta subunit (COG1013; EC 1.2.7.1): DESTI_RS00075 (WP_014807923.1, 307 aa), DESTI_RS04295 (WP_014808740.1, 282 aa), DESTI_RS12675 (WP_014810362.1, 303 aa), DESTI_RS15120 (WP_014810840.1, 245 aa), DESTI_RS18680 (WP_014811528.1, 272 aa), DESTI_RS27940 (WP_014813283.1, 311 aa), DESTI_RS28365 (WP_014808575.1, 433 aa)
  2 oxidized [2Fe-2S]-[ferredoxin] + pyruvate + CoA = 2 reduced [2Fe-2S]-[ferredoxin] + acetyl-CoA + CO2 + H(+)
- PorG, Pyruvate:ferredoxin oxidoreductase or related 2-oxoacid:ferredoxin oxidoreductase, gamma subunit (COG1014; EC 1.2.7.1): DESTI_RS00070 (WP_014807922.1, 188 aa), DESTI_RS04290 (WP_014808739.1, 177 aa), DESTI_RS06770 (WP_157212111.1, 207 aa), DESTI_RS07170 (WP_014809296.1, 173 aa), DESTI_RS12690 (WP_014810365.1, 198 aa), DESTI_RS15115 (WP_014810839.1, 183 aa), DESTI_RS16370 (WP_014811080.1, 196 aa), DESTI_RS18685 (WP_014811529.1, 592 aa), DESTI_RS27925 (WP_014813280.1, 182 aa), DESTI_RS28365 (WP_014808575.1, 433 aa)
  2 oxidized [2Fe-2S]-[ferredoxin] + pyruvate + CoA = 2 reduced [2Fe-2S]-[ferredoxin] + acetyl-CoA + CO2 + H(+)
- AcoA, TPP-dependent pyruvate or acetoin dehydrogenase subunit alpha (COG1071; EC 1.2.4.1): DESTI_RS03735 (WP_014808633.1, 320 aa), DESTI_RS06710 (WP_014809207.1, 353 aa)
  N(6)-[(R)-lipoyl]-L-lysyl-[protein] + pyruvate + H(+) = N(6)-[(R)-S(8)-acetyldihydrolipoyl]-L-lysyl-[protein] + CO2
- PorD, Pyruvate:ferredoxin oxidoreductase or related 2-oxoacid:ferredoxin oxidoreductase, delta subunit (COG1144; EC 1.2.7.1): DESTI_RS12685 (WP_014810364.1, 100 aa), DESTI_RS15130 (WP_014810842.1, 88 aa), DESTI_RS27930 (WP_014813281.1, 98 aa), DESTI_RS29190 (WP_014811888.1, 258 aa)
  2 oxidized [2Fe-2S]-[ferredoxin] + pyruvate + CoA = 2 reduced [2Fe-2S]-[ferredoxin] + acetyl-CoA + CO2 + H(+)
- PflD, Pyruvate-formate lyase (COG1882; EC 2.3.1.54): DESTI_RS10735 (WP_014809982.1, 833 aa), DESTI_RS28805 (WP_014810205.1, 852 aa)
  formate + acetyl-CoA = pyruvate + CoA
Not found in this genome: AceE (COG2609), PDC1 (COG3961)

Pathway or system: Pyruvate oxidation.
